Pathway: Histidine metabolism - Sphingomonas naphthae
KEGG pathway snap00340
Organism: Sphingomonas naphthae (Prokaryotes > Bacteria > Alphaproteobacteria > Sphingomonas)
Derived from the reference map by orthology, which does not show that the pathway is active here.
Class: Metabolism > Amino acid metabolism

## Histidine biosynthesis, PRPP => histidine (module M00026, complete in this genome)
1. 5-Phospho-alpha-D-ribose 1-diphosphate <=> 1-(5-Phospho-D-ribosyl)-ATP. 1-(5-Phospho-D-ribosyl)-ATP + Diphosphate <=> ATP + 5-Phospho-alpha-D-ribose 1-diphosphate (R01071, EC 2.4.2.17). Catalysed by ATP phosphoribosyltransferase: hisG (PQ455_01100); ATP phosphoribosyltransferase regulatory subunit: PQ455_06950.
2. 1-(5-Phospho-D-ribosyl)-ATP => Phosphoribosyl-AMP. 1-(5-Phospho-D-ribosyl)-ATP + H2O <=> Phosphoribosyl-AMP + Diphosphate (R04035, EC 3.6.1.31). Catalysed by phosphoribosyl-ATP pyrophosphohydrolase: PQ455_14105.
3. Phosphoribosyl-AMP => 5-(5-Phospho-D-ribosylaminoformimino)-1-(5-phosphoribosyl)-imidazole-4-carboxamide. Phosphoribosyl-AMP + H2O <=> 5-(5-Phospho-D-ribosylaminoformimino)-1-(5-phosphoribosyl)-imidazole-4-carboxamide (R04037, EC 3.5.4.19). Catalysed by phosphoribosyl-AMP cyclohydrolase: hisI (PQ455_12770).
4. 5-(5-Phospho-D-ribosylaminoformimino)-1-(5-phosphoribosyl)-imidazole-4-carboxamide <=> N-(5'-Phospho-D-1'-ribulosylformimino)-5-amino-1-(5''-phospho-D-ribosyl)-4-imidazolecarboxamide (R04640, EC 5.3.1.16). Catalysed by phosphoribosylformimino-5-aminoimidazole carboxamide ribotide isomerase: hisA (PQ455_14115).
5. N-(5'-Phospho-D-1'-ribulosylformimino)-5-amino-1-(5''-phospho-D-ribosyl)-4-imidazolecarboxamide => D-erythro-1-(Imidazol-4-yl)glycerol 3-phosphate. N-(5'-Phospho-D-1'-ribulosylformimino)-5-amino-1-(5''-phospho-D-ribosyl)-4-imidazolecarboxamide + L-Glutamine <=> D-erythro-1-(Imidazol-4-yl)glycerol 3-phosphate + 1-(5'-Phosphoribosyl)-5-amino-4-imidazolecarboxamide + L-Glutamate (R04558, EC 4.3.2.10). Catalysed by imidazole glycerol-phosphate synthase subunit HisF: hisF (PQ455_14110); imidazole glycerol-phosphate synthase subunit HisH: hisH (PQ455_14120).
6. D-erythro-1-(Imidazol-4-yl)glycerol 3-phosphate => 3-(Imidazol-4-yl)-2-oxopropyl phosphate. D-erythro-1-(Imidazol-4-yl)glycerol 3-phosphate <=> 3-(Imidazol-4-yl)-2-oxopropyl phosphate + H2O (R03457, EC 4.2.1.19). Catalysed by imidazoleglycerol-phosphate dehydratase: hisB (PQ455_14125).
7. 3-(Imidazol-4-yl)-2-oxopropyl phosphate <=> L-Histidinol phosphate. L-Histidinol phosphate + 2-Oxoglutarate <=> 3-(Imidazol-4-yl)-2-oxopropyl phosphate + L-Glutamate (R03243, EC 2.6.1.9). Catalysed by histidinol-phosphate aminotransferase: PQ455_00070, PQ455_00860, hisC (PQ455_01015).
8. L-Histidinol phosphate => L-Histidinol. L-Histidinol phosphate + H2O <=> L-Histidinol + Orthophosphate (R03013, EC 3.1.3.15). Catalysed by histidinol-phosphatase: hisN (PQ455_15290).
9. L-Histidinol => L-Histidinal. L-Histidinol + NAD+ <=> L-Histidinal + NADH + H+ (R03012, EC 1.1.1.23). Catalysed by histidinol dehydrogenase: hisD (PQ455_01095).
10. L-Histidinal => L-Histidine. L-Histidinal + H2O + NAD+ <=> L-Histidine + NADH + H+ (R01163, EC 1.1.1.23). Catalysed by histidinol dehydrogenase: hisD.

## Further reactions
- L-Glutamate + L-Cysteine => gamma-L-Glutamyl-L-cysteine. ATP + L-Glutamate + L-Cysteine <=> ADP + Orthophosphate + gamma-L-Glutamyl-L-cysteine (R00894, EC 6.3.2.2). Catalysed by glutamate---cysteine ligase: PQ455_16700.
- L-Histidine => Hercynine. L-Histidine + 3 S-Adenosyl-L-methionine + H+ <=> Hercynine + 3 S-Adenosyl-L-homocysteine (R01169, EC 2.1.1.44). Catalysed by L-histidine Nalpha-methyltransferase: egtD (PQ455_17290).
- Imidazole-4-acetaldehyde => Imidazole-4-acetate. Imidazole-4-acetaldehyde + NAD+ + H2O <=> Imidazole-4-acetate + NADH + H+ (R04065, EC 1.2.1.3). Catalysed by aldehyde dehydrogenase (NAD+): PQ455_00675, PQ455_18140.
- N-Methylhistamine => Methylimidazole acetaldehyde. N-Methylhistamine + H2O + Oxygen <=> Methylimidazole acetaldehyde + Ammonia + Hydrogen peroxide (R04674, EC 1.4.3.4). Catalysed by monoamine oxidase: PQ455_01900.

## Modules complete in this genome
- Histidine biosynthesis, PRPP => histidine (M00026)
